A KEGG organism pathway
Organism: Leptospira gorisiae (Prokaryotes > Bacteria > Spirochaetota > Leptospira)
Projected from a reference pathway through KEGG orthologs, so not all of it need apply to this organism.
Only part of this genome's gene assignments is listed here.

Reaction sequence 1 (genes listed for only part of it)
1) 5-(2-Hydroxyethyl)-4-methylthiazole => 4-Methyl-5-(2-phosphooxyethyl)thiazole. ATP + 5-(2-Hydroxyethyl)-4-methylthiazole <=> ADP + 4-Methyl-5-(2-phosphooxyethyl)thiazole (R04448, EC 2.7.1.50). Catalysed by hydroxyethylthiazole kinase: thiM (AB3N59_14635).
2) New starting compound: 4-Amino-5-hydroxymethyl-2-methylpyrimidine => 4-Amino-2-methyl-5-(phosphooxymethyl)pyrimidine. ATP + 4-Amino-5-hydroxymethyl-2-methylpyrimidine <=> ADP + 4-Amino-2-methyl-5-(phosphooxymethyl)pyrimidine (R03471, EC 2.7.1.49). Catalysed by hydroxymethylpyrimidine/phosphomethylpyrimidine kinase: thiD (AB3N59_00575).
3) 4-Amino-2-methyl-5-(phosphooxymethyl)pyrimidine => 4-Amino-5-hydroxymethyl-2-methylpyrimidine diphosphate. ATP + 4-Amino-2-methyl-5-(phosphooxymethyl)pyrimidine <=> ADP + 4-Amino-5-hydroxymethyl-2-methylpyrimidine diphosphate (R04509, EC 2.7.4.7). Catalysed by hydroxymethylpyrimidine/phosphomethylpyrimidine kinase: thiD.
4) 4-Amino-5-hydroxymethyl-2-methylpyrimidine diphosphate + 4-Methyl-5-(2-phosphooxyethyl)thiazole => Thiamin monophosphate. Reaction R03223.

Reaction sequence 2 (genes listed for only part of it)
1) Glycine + NAD+ => ADP-5-ethyl-4-methylthiazole-2-carboxylate. Reaction R12026.
2) ADP-5-ethyl-4-methylthiazole-2-carboxylate => 2-(2-Carboxy-4-methylthiazol-5-yl)ethyl phosphate. Reaction R10711.
3) New starting compound: Aminoimidazole ribotide => 4-Amino-2-methyl-5-(phosphooxymethyl)pyrimidine. Aminoimidazole ribotide + S-Adenosyl-L-methionine <=> 4-Amino-2-methyl-5-(phosphooxymethyl)pyrimidine + 5'-Deoxyadenosine + L-Methionine + Formate + CO (R03472, EC 4.1.99.17). Catalysed by phosphomethylpyrimidine synthase: thiC (AB3N59_04150).
4) 4-Amino-2-methyl-5-(phosphooxymethyl)pyrimidine => 4-Amino-5-hydroxymethyl-2-methylpyrimidine diphosphate. Reaction R04509 (thiD), as in step 3 of reaction sequence 1.
5) 4-Amino-5-hydroxymethyl-2-methylpyrimidine diphosphate + 2-(2-Carboxy-4-methylthiazol-5-yl)ethyl phosphate => Thiamin monophosphate. Reaction R10712.
6) Thiamin monophosphate => Thiamin diphosphate. ATP + Thiamin monophosphate <=> ADP + Thiamin diphosphate (R00617, EC 2.7.4.16). Catalysed by thiamine-monophosphate kinase: thiL (AB3N59_05340).

Further reactions
- Thiamin monophosphate => Thiamine. Thiamin monophosphate + H2O <=> Thiamine + Orthophosphate (R02135, EC 3.1.3.100). Catalysed by ribosome biogenesis GTPase / thiamine phosphate phosphatase: rsgA (AB3N59_00590), rsgA (AB3N59_16755).
- Thiamin diphosphate => Thiamin monophosphate. Thiamin diphosphate + H2O <=> Thiamin monophosphate + Orthophosphate (R00615, EC 3.6.1.-). Catalysed by ribosome biogenesis GTPase / thiamine phosphate phosphatase: rsgA.
- D-Glyceraldehyde 3-phosphate + Pyruvate => 1-Deoxy-D-xylulose 5-phosphate. Pyruvate + D-Glyceraldehyde 3-phosphate <=> 1-Deoxy-D-xylulose 5-phosphate + CO2 (R05636, EC 2.2.1.7). Catalysed by 1-deoxy-D-xylulose-5-phosphate synthase: dxs (AB3N59_12320).

This pathway is Thiamine metabolism - Leptospira gorisiae.
KEGG pathway lgor00730
Class: Metabolism > Metabolism of cofactors and vitamins

Modules complete in this genome
- Thiamine salvage pathway, HMP/HET => TMP (M00899)
